Organism: Malus domestica
Source: MapMan bin assignment (PLAZA 5.0)

Genes assigned to this bin (13):
MD13G1159700, MD15G1037400, MD13G1108300, MD13G1019800, MD02G1229600, MD15G1155800, MD01G1196500, MD07G1263400, MD00G1165700, MD08G1059000, MD16G1108400, MD16G1159400, MD16G1017900

MapMan bin: RNA biosynthesis > transcriptional regulation > transcription factor (ARR-B)
Identifier: 15.5.23
Parent bin: RNA biosynthesis > transcriptional regulation
